A KEGG organism pathway
Organism: Nocardia gipuzkoensis (Prokaryotes > Bacteria > Actinomycetota > Nocardia)
The steps and any description are KEGG's general ones. This genome's genes are matched to them by orthology.
Only part of this genome's gene assignments is listed here.

Reactions:
* 2-Hydroxy-2,4-pentadienoate => 4-Hydroxy-2-oxopentanoate. 2-Hydroxy-2,4-pentadienoate + H2O <=> 4-Hydroxy-2-oxopentanoate (R02601, EC 4.2.1.80). Catalysed by 2-keto-4-pentenoate hydratase: LTT66_14760, LTT66_15375, LTT66_28985, LTT66_34610.
* 4-Hydroxy-2-oxopentanoate => Pyruvate + Acetaldehyde. Acetaldehyde + Pyruvate <=> 4-Hydroxy-2-oxopentanoate (R00750, EC 4.1.3.39). Catalysed by 4-hydroxy 2-oxovalerate aldolase: dmpG (LTT66_15385), dmpG (LTT66_28995), dmpG (LTT66_34600).
* Acetaldehyde => Acetyl-CoA. Acetaldehyde + CoA + NAD+ <=> Acetyl-CoA + NADH + H+ (R00228, EC 1.2.1.10). Catalysed by acetaldehyde dehydrogenase: LTT66_15380, LTT66_28990, LTT66_34605.
* 2-Hydroxymuconate <=> gamma-Oxalocrotonate (R03966, EC 5.3.2.6). Catalysed by 4-oxalocrotonate tautomerase: LTT66_24535.

Name of this pathway: Dioxin degradation - Nocardia gipuzkoensis
KEGG pathway ngp00621
Class: Metabolism > Xenobiotics biodegradation and metabolism
